EMBL GEMs Kangiella koreensis DSM 16069: PHAs Metabolism
Organism: Kangiella koreensis DSM 16069
10 reactions and 1 gene.
The model file names no subsystems; reactions are grouped by the subsystem or pathway that their identifiers have in BiGG, VMH, KEGG or MetaCyc, so a group may be only a fragment of its pathway.

1. 3 Hydroxyacyl ACPCoA Transacylase (3HAACOAT100)
   (R)-3-Hydroxydecanoyl-[acyl-carrier protein] + Coenzyme A <=> Acyl carrier protein + (R)-Hydroxydecanoyl-CoA  (cytosol)

2. 3 Hydroxyacyl ACPCoA Transacylase (3HAACOAT120)
   (R)-3-Hydroxydodecanoyl-[acyl-carrier protein] + Coenzyme A <=> Acyl carrier protein + (R)-3-Hydroxydodecanoyl-CoA  (cytosol)

3. 3 Hydroxyacyl ACPCoA Transacylase (3HAACOAT140)
   (R)-3-Hydroxytetradecanoyl-[acyl-carrier protein] + Coenzyme A <=> Acyl carrier protein + (R)-3-hydroxytetradecanoyl-coa  (cytosol)

4. 3 Hydroxyacyl ACPCoA Transacylase (3HAACOAT60)
   (R)-3-Hydroxyhexanoyl-[acyl-carrier protein] + Coenzyme A <=> Acyl carrier protein + (R)-Hydroxyhexanoyl-CoA  (cytosol)

5. 3 Hydroxyacyl ACPCoA Transacylase (3HAACOAT80)
   (R)-3-Hydroxyoctanoyl-[acyl-carrier protein] + Coenzyme A <=> Acyl carrier protein + (R)-Hydroxyoctanoyl-CoA  (cytosol)

6. 3R  3 Hydroxyacyl CoANADP oxidoreductase (RHACOAR80), EC 1.1.1.36
   3-Oxooctanoyl-CoA + H+ + Nicotinamide adenine dinucleotide phosphate - reduced <=> Nicotinamide adenine dinucleotide phosphate + (R)-Hydroxyoctanoyl-CoA  (cytosol)
   Genes: WP_012801121.1

7. 3R  3 Hydroxyacyl CoANADP oxidoreductase (RHACOAR60), EC 1.1.1.36
   3-Oxohexanoyl-CoA + H+ + Nicotinamide adenine dinucleotide phosphate - reduced <=> Nicotinamide adenine dinucleotide phosphate + (R)-Hydroxyhexanoyl-CoA  (cytosol)
   Genes: WP_012801121.1

8. 3R  3 Hydroxyacyl CoANADP oxidoreductase (RHACOAR140), EC 1.1.1.36
   3-Oxotetradecanoyl-CoA + H+ + Nicotinamide adenine dinucleotide phosphate - reduced <=> Nicotinamide adenine dinucleotide phosphate + (R)-3-hydroxytetradecanoyl-coa  (cytosol)
   Genes: WP_012801121.1

9. R  Hydroxyacyl CoANADP oxidoreductase (RHACOAR120)
   3-Oxododecanoyl-CoA + H+ + Nicotinamide adenine dinucleotide phosphate - reduced <=> Nicotinamide adenine dinucleotide phosphate + (R)-3-Hydroxydodecanoyl-CoA  (cytosol)
   Genes: WP_012801121.1

10. 3R  3 Hydroxyacyl CoANADP oxidoreductase (RHACOAR100), EC 1.1.1.36
   3-Oxodecanoyl-CoA + H+ + Nicotinamide adenine dinucleotide phosphate - reduced <=> Nicotinamide adenine dinucleotide phosphate + (R)-Hydroxydecanoyl-CoA  (cytosol)
   Genes: WP_012801121.1